Alanine, aspartate and glutamate metabolism - Corvus cornix (hooded crow)
KEGG pathway ccw00250
Organism: Corvus cornix (hooded crow) (Eukaryotes > Animals > Birds > Passeriformes)
Projected from a reference pathway through KEGG orthologs, so not all of it need apply to this organism.
Class: Metabolism > Amino acid metabolism

GABA (gamma-Aminobutyrate) shunt (module M00027, complete in this genome):
(1) L-Glutamate => 4-Aminobutanoate. L-Glutamate <=> 4-Aminobutanoate + CO2 (R00261, EC 4.1.1.15). Catalysed by glutamate decarboxylase: GAD2 (104689235), GAD1 (104693887).
(2) 4-Aminobutanoate <=> Succinate semialdehyde. 4-Aminobutanoate + 2-Oxoglutarate <=> Succinate semialdehyde + L-Glutamate (R01648, EC 2.6.1.19). Catalysed by 4-aminobutyrate aminotransferase / (S)-3-amino-2-methylpropionate transaminase: ABAT (104684698).
(3) Succinate semialdehyde => Succinate. Succinate semialdehyde + NAD+ + H2O <=> Succinate + NADH + H+ (R00713, EC 1.2.1.24). Catalysed by succinate-semialdehyde dehydrogenase: ALDH5A1 (104691447).

Further reactions:
  L-Glutamate <=> Ammonia + 2-Oxoglutarate. L-Glutamate + NAD+ + H2O <=> 2-Oxoglutarate + Ammonia + NADH + H+ (R00243, EC 1.4.1.3). Catalysed by glutamate dehydrogenase (NAD(P)+): GLUD1 (104690190).
  L-Glutamate <=> Ammonia + 2-Oxoglutarate. L-Glutamate + NADP+ + H2O <=> 2-Oxoglutarate + Ammonia + NADPH + H+ (R00248, EC 1.4.1.3). Catalysed by glutamate dehydrogenase (NAD(P)+): GLUD1.
  L-Glutamate => L-Glutamine. ATP + L-Glutamate + Ammonia <=> ADP + Orthophosphate + L-Glutamine (R00253, EC 6.3.1.2). Catalysed by glutamine synthetase: 104688229, GLUL (104695478).
  L-Glutamine => Ammonia + L-Glutamate. L-Glutamine + H2O <=> L-Glutamate + Ammonia (R00256, EC 3.5.1.2, 6.3.5.5). Catalysed by glutaminase: GLS (104693737); carbamoyl-phosphate synthase / aspartate carbamoyltransferase / dihydroorotase: CAD (104684514).
  Ammonia => Carbamoyl phosphate. 2 ATP + Ammonia + CO2 + H2O <=> 2 ADP + Orthophosphate + Carbamoyl phosphate (R00149, EC 6.3.4.16). Catalysed by carbamoyl-phosphate synthase (ammonia): CPS1 (104694540).
  L-Glutamine => Carbamoyl phosphate. 2 ATP + L-Glutamine + HCO3- + H2O <=> 2 ADP + Orthophosphate + L-Glutamate + Carbamoyl phosphate (R00575, EC 6.3.5.5). Catalysed by carbamoyl-phosphate synthase / aspartate carbamoyltransferase / dihydroorotase: CAD.
  2-Oxoglutaramate => 2-Oxoglutarate. 2-Oxoglutaramate + H2O <=> 2-Oxoglutarate + Ammonia (R00269, EC 3.5.1.3). Catalysed by omega-amidase: NIT2 (104687028).
  L-Glutamine => D-Glucosamine 6-phosphate. L-Glutamine + D-Fructose 6-phosphate <=> L-Glutamate + D-Glucosamine 6-phosphate (R00768, EC 2.6.1.16). Catalysed by glutamine---fructose-6-phosphate transaminase (isomerizing): GFPT1 (104683145), GFPT2 (104689703).
  L-Glutamine => 5-Phosphoribosylamine. 5-Phosphoribosylamine + Diphosphate + L-Glutamate <=> L-Glutamine + 5-Phospho-alpha-D-ribose 1-diphosphate + H2O (R01072, EC 2.4.2.14). Catalysed by amidophosphoribosyltransferase: PPAT (104690862).
  Citrate => beta-Citryl-L-glutamate. ATP + Citrate + L-Glutamate <=> ADP + Orthophosphate + beta-Citryl-L-glutamate (R10677, EC 6.3.1.17). Catalysed by beta-citrylglutamate/N-acetylaspartylglutamate synthase: RIMKLB (104690266).
  L-Alanine <=> Pyruvate. L-Alanine + 2-Oxoglutarate <=> Pyruvate + L-Glutamate (R00258, EC 2.6.1.2). Catalysed by alanine transaminase: GPT2 (104687442).
  L-Alanine => Pyruvate. L-Alanine + Glyoxylate <=> Pyruvate + Glycine (R00369, EC 2.6.1.44). Catalysed by alanine-glyoxylate transaminase / (R)-3-amino-2-methylpropionate-pyruvate transaminase: AGXT2 (104686756).
  2-Oxosuccinamate => Oxaloacetate. 2-Oxosuccinamate + H2O <=> Oxaloacetate + Ammonia (R00348, EC 3.5.1.3). Catalysed by omega-amidase: NIT2.
  L-Aspartate <=> Oxaloacetate. L-Aspartate + 2-Oxoglutarate <=> Oxaloacetate + L-Glutamate (R00355, EC 2.6.1.1). Catalysed by aspartate aminotransferase, cytoplasmic: GOT1 (104697906); aspartate aminotransferase, mitochondrial: GOT2 (104687524).
  L-Aspartate => Oxaloacetate. L-Aspartate + H2O + Oxygen <=> Oxaloacetate + Ammonia + Hydrogen peroxide (R00357, EC 1.4.3.2). Catalysed by L-amino-acid oxidase: IL4I1 (120412144).
  D-Aspartate => Oxaloacetate. D-Aspartate + H2O + Oxygen <=> Oxaloacetate + Ammonia + Hydrogen peroxide (R00359, EC 1.4.3.1). Catalysed by D-aspartate oxidase: DDO (104691421).
  L-Asparagine => L-Aspartate. L-Asparagine + H2O <=> L-Aspartate + Ammonia (R00485, EC 3.5.1.1). Catalysed by L-asparaginase / beta-aspartyl-peptidase: ASRGL1 (104693104).
  L-Aspartate => N-Acetyl-L-aspartate. Acetyl-CoA + L-Aspartate <=> CoA + N-Acetyl-L-aspartate (R00487, EC 2.3.1.17). Catalysed by aspartate N-acetyltransferase: ASPNAT (104690786).
  N-Acetyl-L-aspartate => L-Aspartate. N-Acetyl-L-aspartate + H2O <=> Acetate + L-Aspartate (R00488, EC 3.5.1.15). Catalysed by aspartoacylase: ASPA (104691024).
  L-Aspartate <=> L-Asparagine. ATP + L-Aspartate + L-Glutamine + H2O <=> AMP + Diphosphate + L-Asparagine + L-Glutamate (R00578, EC 6.3.5.4). Catalysed by asparagine synthase (glutamine-hydrolysing): ASNS (104689154).
  L-Aspartate => N6-(1,2-Dicarboxyethyl)-AMP. GTP + IMP + L-Aspartate <=> GDP + Orthophosphate + N6-(1,2-Dicarboxyethyl)-AMP (R01135, EC 6.3.4.4). Catalysed by adenylosuccinate synthase: ADSS2 (104684480), ADSS1 (104687000).
  N6-(1,2-Dicarboxyethyl)-AMP => Fumarate. N6-(1,2-Dicarboxyethyl)-AMP <=> Fumarate + AMP (R01083, EC 4.3.2.2). Catalysed by adenylosuccinate lyase: ADSL (104696338).
  L-Aspartate => N-Carbamoyl-L-aspartate. Carbamoyl phosphate + L-Aspartate <=> Orthophosphate + N-Carbamoyl-L-aspartate (R01397, EC 2.1.3.2). Catalysed by carbamoyl-phosphate synthase / aspartate carbamoyltransferase / dihydroorotase: CAD.
  L-Aspartate => N-(L-Arginino)succinate. ATP + L-Citrulline + L-Aspartate <=> AMP + Diphosphate + N-(L-Arginino)succinate (R01954, EC 6.3.4.5). Catalysed by argininosuccinate synthase: ASS1 (104688304).
  N-(L-Arginino)succinate => Fumarate. N-(L-Arginino)succinate <=> Fumarate + L-Arginine (R01086, EC 4.3.2.1). Catalysed by argininosuccinate lyase: 104691081, 104691218.
  N-Acetyl-L-aspartate => N-Acetylaspartylglutamate. ATP + N-Acetyl-L-aspartate + L-Glutamate <=> ADP + Orthophosphate + N-Acetylaspartylglutamate (R10678, EC 6.3.2.41). Catalysed by beta-citrylglutamate/N-acetylaspartylglutamate synthase: RIMKLB.
  N-Acetylaspartylglutamate => N-Acetyl-L-aspartate. N-Acetylaspartylglutamate + H2O <=> N-Acetyl-L-aspartate + L-Glutamate (R10687, EC 3.4.17.21). Catalysed by glutamate carboxypeptidase II (folate hydrolase 1): FOLH1B (104690325).
  N-Acetylaspartylglutamylglutamate => N-Acetylaspartylglutamate. N-Acetylaspartylglutamylglutamate + H2O <=> N-Acetylaspartylglutamate + L-Glutamate (R10688, EC 3.4.17.21). Catalysed by glutamate carboxypeptidase II (folate hydrolase 1): FOLH1B.

Modules complete in this genome:
  GABA (gamma-Aminobutyrate) shunt (M00027)
